Glutathione biosynthesis in Shimia marina

Class: Sulfur metabolism. Proteins placed by automatic annotation (unreviewed entries).

Sub-pathway: glutathione from L-cysteine and L-glutamate
Step 2 of 2: glutathione synthase (EC 6.3.2.3). Genes: gshB (SHM7688_03800, A0A0P1FGH4)
  gamma-L-glutamyl-L-cysteine + glycine + ATP = glutathione + ADP + phosphate + H(+) [RHEA:13557]
